NAD(+) biosynthesis in Heliomicrobium modesticaldum Ice1

Class: Cofactor biosynthesis. Proteins placed by automatic annotation (unreviewed entries).

Sub-pathway: iminoaspartate from L-aspartate (oxidase route)
Step 1 of 1: L-aspartate oxidase (EC 1.4.3.16). Genes: nadB (HM1_0665, B0TBP8)
  L-aspartate + O2 = iminosuccinate + H2O2 [RHEA:25876]

Sub-pathway: quinolinate from iminoaspartate
Step 1 of 1: quinolinate synthase (EC 2.5.1.72). Genes: nadA (HM1_0666, B0TBP7)
  iminosuccinate + dihydroxyacetone phosphate = quinolinate + phosphate + 2 H2O + H(+) [RHEA:25888]

Sub-pathway: nicotinate D-ribonucleotide from quinolinate
Step 1 of 1: nicotinate-nucleotide diphosphorylase (carboxylating) (EC 2.4.2.19). Genes: nadC (HM1_0664, B0TBP9)
  nicotinate beta-D-ribonucleotide + CO2 + diphosphate = quinolinate + 5-phospho-alpha-D-ribose 1-diphosphate + 2 H(+) [RHEA:12733]

Sub-pathway: deamido-NAD(+) from nicotinate D-ribonucleotide
Step 1 of 1: nicotinate-nucleotide adenylyltransferase (EC 2.7.7.18). Genes: nadD (HM1_2701, B0TBV7)
  nicotinate beta-D-ribonucleotide + ATP + H(+) = deamido-NAD(+) + diphosphate [RHEA:22860]

Sub-pathway: NAD(+) from deamido-NAD(+) (L-Gln route)
Step 1 of 1: NAD(+) synthase (glutamine-hydrolyzing) (EC 6.3.5.1). Genes: nadE (HM1_2802, B0TCE3)
  deamido-NAD(+) + L-glutamine + ATP + H2O = L-glutamate + AMP + diphosphate + NAD(+) + H(+) [RHEA:24384]
